Pathway: Betalain biosynthesis - Ascidia mentula (solitary sea squirt)
KEGG pathway amen00965
Organism: Ascidia mentula (solitary sea squirt)
Genes are placed on KEGG's reference pathway by orthology. The organism may not use every step.
Only part of this genome's gene assignments is listed here.
Class: Metabolism > Biosynthesis of other secondary metabolites

Reactions:
- Dopamine => 3-Methoxytyramine. S-Adenosyl-L-methionine + Dopamine <=> S-Adenosyl-L-homocysteine + 3-Methoxytyramine (R04301, EC 2.1.1.6). Catalysed by catechol O-methyltransferase: LOC145898867 (145898867).
